IMP biosynthesis via salvage pathway in Pasteurella multocida subsp. multocida str. Pm70

Class: Purine metabolism. Proteins placed by automatic annotation (unreviewed entries).

Sub-pathway: IMP from hypoxanthine
Step 1 of 1: hypoxanthine phosphoribosyltransferase (EC 2.4.2.8). Genes: hpt (PM0121, Q9CPC6)
  GMP + diphosphate = guanine + 5-phospho-alpha-D-ribose 1-diphosphate [RHEA:25424]
  IMP + diphosphate = hypoxanthine + 5-phospho-alpha-D-ribose 1-diphosphate [RHEA:17973]
